GGTLC1: predicted functional interactions
Reactome functional interaction network. Organism: Homo sapiens.

- GGTLC1 has a predicted functional interaction (classifier score) with GGT1 (0.91), GGT5 (0.96), GGT6 (0.91), GGT7 (0.91).